Organism: Enterococcus florum. Proteins placed by automatic annotation (unreviewed entries).

Sub-pathway: AMP from IMP
Step 1 of 2: adenylosuccinate synthase (EC 6.3.4.4). Genes: purA (NRIC_02960, A0A4P5P3S4)
  IMP + L-aspartate + GTP = N(6)-(1,2-dicarboxyethyl)-AMP + GDP + phosphate + 2 H(+) [RHEA:15753]
Step 2 of 2: adenylosuccinate lyase (EC 4.3.2.2). Genes: purB (NRIC_24270, A0A4P5PA80)
  (2S)-2-[5-amino-1-(5-phospho-beta-D-ribosyl)imidazole-4-carboxamido]succinate = 5-amino-1-(5-phospho-beta-D-ribosyl)imidazole-4-carboxamide + fumarate [RHEA:23920]
  N(6)-(1,2-dicarboxyethyl)-AMP = fumarate + AMP [RHEA:16853]

Pathway: AMP biosynthesis via de novo pathway (purine metabolism) in Enterococcus florum.
